Organism: Aphanothece hegewaldii CCALA 016. Proteins placed by automatic annotation (unreviewed entries).

Sub-pathway: thiamine phosphate from 4-amino-2-methyl-5-diphosphomethylpyrimidine and 4-methyl-5-(2-phosphoethyl)-thiazole
Step 1 of 1: thiamine phosphate synthase (EC 2.5.1.3). Genes: thiE (C7H19_08010, A0A2T1LZT8)
  2-[(2R,5Z)-2-carboxy-4-methylthiazol-5(2H)-ylidene]ethyl phosphate + 4-amino-2-methyl-5-(diphosphooxymethyl)pyrimidine + 2 H(+) = thiamine phosphate + CO2 + diphosphate [RHEA:47844]
  4-methyl-5-(2-phosphooxyethyl)-thiazole + 4-amino-2-methyl-5-(diphosphooxymethyl)pyrimidine + H(+) = thiamine phosphate + diphosphate [RHEA:22328]
  2-(2-carboxy-4-methylthiazol-5-yl)ethyl phosphate + 4-amino-2-methyl-5-(diphosphooxymethyl)pyrimidine + 2 H(+) = thiamine phosphate + CO2 + diphosphate [RHEA:47848]

Sub-pathway: thiamine diphosphate from thiamine phosphate
Step 1 of 1: thiamine-phosphate kinase (EC 2.7.4.16). Genes: thiL (C7H19_18540, A0A2T1LTW9)
  thiamine phosphate + ATP = thiamine diphosphate + ADP [RHEA:15913]

Not placed at a step:
Member: phosphomethylpyrimidine synthase (EC 4.1.99.17). Genes: thiC (C7H19_14755, A0A2T1LVW4)
  5-amino-1-(5-phospho-beta-D-ribosyl)imidazole + S-adenosyl-L-methionine = 4-amino-2-methyl-5-(phosphooxymethyl)pyrimidine + CO + 5'-deoxyadenosine + formate + L-methionine + 3 H(+) [RHEA:24840]
Member: thiazole synthase (EC 2.8.1.10); glycine oxidase (EC 1.4.3.19). Genes: thiO (C7H19_06895, A0A2T1M0K4)
  [ThiS sulfur-carrier protein]-C-terminal-Gly-aminoethanethioate + 2-iminoacetate + 1-deoxy-D-xylulose 5-phosphate = [ThiS sulfur-carrier protein]-C-terminal Gly-Gly + 2-[(2R,5Z)-2-carboxy-4-methylthiazol-5(2H)-ylidene]ethyl phosphate + 2 H2O + H(+) [RHEA:26297]
  glycine + O2 + H2O = glyoxylate + H2O2 + NH4(+) [RHEA:11532]

Pathway: thiamine diphosphate biosynthesis (cofactor biosynthesis) in Aphanothece hegewaldii CCALA 016.
